Angiotensinogen (Agt, UniProt P11859)

Organism: Mus musculus

Reactions it takes part in
Angiotensinogen => Angiotensin I; catalysed by Renin

Function
Essential component of the renin-angiotensin system (RAS), a potent regulator of blood pressure, body fluid and electrolyte homeostasis.